A KEGG organism pathway
Organism: Pongo abelii (Sumatran orangutan) (Eukaryotes > Animals > Mammals > Primates)
Projected from a reference pathway through KEGG orthologs, so not all of it need apply to this organism.

Interactions and regulation (reference wiring, genes placed by orthology):
- The complex of KLRD1 + KLRC1 activates PTPN6 and PTPN11/100938377 [PTPN11].
- PTPN11/100938377 [PTPN11] inhibits VAV2/VAV3/VAV1, LCP2 and LAT/LAT2 by dephosphorylation.
- LCP2 activates GRB2.
- GRB2 activates SOS2/SOS1.
- SOS2/SOS1 activates HRAS/KRAS/NRAS.
- HRAS/KRAS/NRAS activates BRAF/RAF1/ARAF.
- BRAF/RAF1/ARAF activates MAP2K1/MAP2K2 by phosphorylation.
- MAP2K1/MAP2K2 activates MAPK1/MAPK3 by phosphorylation.
- MAPK1/MAPK3 acts indirectly on TNF, CSF2 and IFNG.
- IFNG activates IFNGR1/IFNGR2 and IFNAR1 group (IFNAR1, IFNAR2, IFNGR1, IFNGR2).
- IFNAR1 group acts indirectly on TNFSF10.
- TNFSF10 activates TNFRSF10B/TNFRSF10A.
- VAV2/VAV3/VAV1 activates RAC1/RAC2/RAC3.
- RAC1/RAC2/RAC3 activates PAK1.
- PAK1 activates MAP2K1/MAP2K2 by phosphorylation.
- LAT/LAT2 activates GRB2.
- PTPN6 inhibits VAV2/VAV3/VAV1, LCP2 and LAT/LAT2 by dephosphorylation.
- ICAM1/ICAM2 activates the complex of ITGAL + ITGB2.
- ICAM1/ICAM2 activates the complex of ITGB2 + ITGAL.
- The complex of ITGB2 + ITGAL activates PTK2B and VAV2/VAV3/VAV1.
- PTK2B activates RAC1/RAC2/RAC3.
- LCK activates TYROBP by phosphorylation.
- TYROBP activates ZAP70 and SYK.
- TYROBP binds the complex of KLRD1 + KLRC2 and NCR2.
- SYK activates PIK3CB group (PIK3CB, PIK3CG, PIK3CA, PIK3CD, PIK3R1, PIK3R3, PIK3R2, PIK3R5) and SHC1 group (SHC1, SHC4, SHC3, SHC2).
- SYK activates LCP2, LAT/LAT2 and LAT by phosphorylation.
- SHC1 group activates GRB2.
- PIK3CB group activates RAC1/RAC2/RAC3.
- LAT activates GRB2 and PLCG1/PLCG2.
- ZAP70 activates PIK3CB group and SHC1 group.
- ZAP70 activates LCP2, LAT/LAT2 and LAT by phosphorylation.
- SH3BP2 binds VAV2/VAV3/VAV1 and PLCG1/PLCG2.
- PLCG1/PLCG2 activates VAV2/VAV3/VAV1.
- 100431520 [IGH] group (100431520 [IGH], 100939054 [IGH], 100939231 [IGH], 100939294 [IGH]) activates 100453994 [FCGR3].
- FYN activates TYROBP, FCER1G and CD247 by phosphorylation.
- CD247 activates ZAP70 and SYK.
- CD247 binds NCR1, 100453994 [FCGR3] and NCR3.
- FCER1G activates ZAP70 and SYK.
- FCER1G binds NCR1, 100453994 [FCGR3] and NCR3.
- RAET1E/100434525 [RAET1]/100435270 [RAET1] activates KLRK1.
- MICB/100438364 [MIC] activates KLRK1.
- ULBP2/ULBP1/ULBP3 activates KLRK1.
- CD48 activates CD244.
- CD244 activates SH2D1B, SH2D1A and LAT.
- SH2D1A activates FYN.
- FYN activates CD244 by phosphorylation.
- HCST activates PLCG1/PLCG2, PIK3CB group and GRB2.
- HCST binds KLRK1.
- PPP3CA group (PPP3CA, PPP3CB, PPP3CC, PPP3R2, PPP3R1) activates NFATC2/NFATC1 by dephosphorylation.
- NFATC2/NFATC1 acts indirectly on TNF and CSF2.
- IFNG group (IFNG, IFNA8, IFNA2, IFNA6, IFNA21, IFNB1, 100432153 [IFNA], 100433301 [IFNA], 100434796 [IFNA], 100435169 [IFNA], 100437034 [IFNA], 100438149 [IFNA], 100438871 [IFNA], 100443523 [IFNA], 100445711 [IFNA], 100459543 [IFNA], 112134962 [IFNA], 134759750 [IFNA]) activates IFNAR1 group.
- GZMB activates CASP3 and BID.

Genes:
- PIK3CB (100432846): phosphatidylinositol 4,5-bisphosphate 3-kinase catalytic subunit beta isoform isoform X1 [K00922; EC 2.7.1.153]
- PIK3CG (100453085): phosphatidylinositol 4,5-bisphosphate 3-kinase catalytic subunit gamma isoform [K00922; EC 2.7.1.153]
- PIK3CA (100453779): phosphatidylinositol 4,5-bisphosphate 3-kinase catalytic subunit alpha isoform [K00922; EC 2.7.1.153]
- PIK3CD (103889133): phosphatidylinositol 4,5-bisphosphate 3-kinase catalytic subunit delta isoform isoform X1 [K00922; EC 2.7.1.153]
- PLCG1 (100450941): 1-phosphatidylinositol 4,5-bisphosphate phosphodiesterase gamma-1 isoform X3 [K01116; EC 3.1.4.11]
- GZMB (100432682): granzyme B isoform X1 [K01353; EC 3.4.21.79]
- CASP3 (100435491): caspase-3 [K02187; EC 3.4.22.56]
- PIK3R1 (100173589): phosphatidylinositol 3-kinase regulatory subunit alpha [K02649]
- PIK3R3 (100174298): phosphatidylinositol 3-kinase regulatory subunit gamma [K02649]
- PIK3R2 (100437617): phosphatidylinositol 3-kinase regulatory subunit beta [K02649]
- PIK3R5 (100455593): phosphoinositide 3-kinase regulatory subunit 5 isoform X3 [K02649]
- PRKCA (100434355): protein kinase C alpha type isoform X2 [K02677; EC 2.7.11.13]
- HRAS (100459427): GTPase HRas isoform X1 [K02833]
- SOS2 (100434331): son of sevenless homolog 2 isoform X1 [K03099]
- SOS1 (100458733): son of sevenless homolog 1 isoform X1 [K03099]
- TNF (100447558): tumor necrosis factor [K03156]
- PPP3CA (100174530): protein phosphatase 3 catalytic subunit alpha [K04348; EC 3.1.3.16]
- PPP3CB (100436675): serine/threonine-protein phosphatase 2B catalytic subunit beta isoform isoform X9 [K04348; EC 3.1.3.16]
- PPP3CC (100455542): serine/threonine-protein phosphatase 2B catalytic subunit gamma isoform isoform X1 [K04348; EC 3.1.3.16]
- GRB2 (100173972): growth factor receptor-bound protein 2 [K04364]
- BRAF (100442288): serine/threonine-protein kinase B-raf isoform X6 [K04365; EC 2.7.11.1]
- RAF1 (100173732): RAF proto-oncogene serine/threonine-protein kinase [K04366; EC 2.7.11.1]
- MAP2K1 (100446021): dual specificity mitogen-activated protein kinase kinase 1 [K04368; EC 2.7.12.2]
- MAP2K2 (100450988): dual specificity mitogen-activated protein kinase kinase 2 isoform X1 [K04369; EC 2.7.12.2]
- MAPK1 (100169740): mitogen-activated protein kinase 1 [K04371; EC 2.7.11.24]
- MAPK3 (100431824): mitogen-activated protein kinase 3 [K04371; EC 2.7.11.24]
- FASLG (100461418): tumor necrosis factor ligand superfamily member 6 isoform X1 [K04389]
- RAC1 (100443271): ras-related C3 botulinum toxin substrate 1 isoform X2 [K04392]
- PAK1 (100449316): serine/threonine-protein kinase PAK 1 [K04409; EC 2.7.11.1]
- NFATC1 (100436209): nuclear factor of activated T-cells, cytoplasmic 1 isoform X1 [K04446]
- IFNG (100444043): interferon gamma [K04687]
- TNFSF10 (100441526): tumor necrosis factor ligand superfamily member 10 [K04721]
- TNFRSF10B (100460763): tumor necrosis factor receptor superfamily member 10B isoform X2 [K04722]
- TNFRSF10A (100461502): tumor necrosis factor receptor superfamily member 10A [K04722]
- BID (100173269): BH3-interacting domain death agonist [K04726]
- IFNAR1 (100443118): interferon alpha/beta receptor 1 isoform X1 [K05130]
- IFNAR2 (100441293): interferon alpha/beta receptor 2 isoform X1 [K05131]
- IFNGR1 (100171593): interferon gamma receptor 1 precursor [K05132]
- IFNGR2 (100442383): interferon gamma receptor 2 [K05133]
- 100432153: interferon alpha-1/13 [K05414]
- IFNA8 (100432532): interferon alpha-8 [K05414]
- IFNA2 (100432906): interferon alpha-2 [K05414]
- 100433301: interferon alpha-1/13-like [K05414]
- IFNA6 (100434036): interferon alpha-6 [K05414]
- 100434796: interferon alpha-5 [K05414]
- 100435169: interferon alpha-14 [K05414]
- 100437034: interferon alpha-4-like [K05414]
- 100438149: interferon alpha-4-like [K05414]
- 100438871: interferon alpha-17-like [K05414]
- IFNA21 (100439978): interferon alpha-21 [K05414]
- 100443523: interferon alpha-4-like [K05414]
- 100445711: interferon alpha-10-like [K05414]
- 100459543: interferon alpha-10 [K05414]
- 112134962: interferon alpha-10-like [K05414]
- 134759750: interferon alpha-4-like [K05414]
- IFNB1 (100441074): interferon beta [K05415]
- CSF2 (100447424): granulocyte-macrophage colony-stimulating factor [K05427]
- PTPN6 (100448471): tyrosine-protein phosphatase non-receptor type 6 [K05697; EC 3.1.3.48]
- FYN (100439712): tyrosine-protein kinase Fyn isoform X1 [K05703; EC 2.7.10.2]
- ITGAL (100451665): integrin alpha-L isoform X1 [K05718]
- VAV2 (100171723): guanine nucleotide exchange factor VAV2 [K05730]
- VAV3 (100442703): guanine nucleotide exchange factor VAV3 isoform X3 [K05730]
- VAV1 (100447155): proto-oncogene vav [K05730]
- SYK (100438875): tyrosine-protein kinase SYK isoform X1 [K05855; EC 2.7.10.2]
- LCK (100436326): LOW QUALITY PROTEIN: tyrosine-protein kinase Lck [K05856; EC 2.7.10.2]
- PLCG2 (100457650): 1-phosphatidylinositol 4,5-bisphosphate phosphodiesterase gamma-2 isoform X1 [K05859; EC 3.1.4.11]
- PTK2B (100174613): protein-tyrosine kinase 2-beta [K05871; EC 2.7.10.2]
- PPP3R2 (100461146): calcineurin subunit B type 2 [K06268]
- PPP3R1 (103889825): calcineurin subunit B type 1 [K06268]
- SHC1 (100173225): SHC-transforming protein 1 [K06279]
- SHC4 (100431574): SHC-transforming protein 4 [K06279, K17449]
- SHC3 (100462011): SHC-transforming protein 3 isoform X2 [K06279, K17448]
- CD247 (100458470): T-cell surface glycoprotein CD3 zeta chain isoform X1 [K06453]
- 100453994: low affinity immunoglobulin gamma Fc region receptor III-A isoform X1 [K06463]
- ITGB2 (100451938): integrin beta-2 isoform X1 [K06464]
- CD48 (100450034): CD48 antigen isoform X2 [K06479]
- ICAM1 (100437727): intercellular adhesion molecule 1 [K06490]
- KLRD1 (100458827): natural killer cells antigen CD94 isoform X1 [K06516]
- ICAM2 (100450429): intercellular adhesion molecule 2 [K06523]
- KLRC1 (100459565): LOW QUALITY PROTEIN: NKG2-A\/NKG2-B type II integral membrane protein [K06541]
- CD244 (100437207): natural killer cell receptor 2B4 [K06582]
- KLRK1 (100435320): NKG2-D type II integral membrane protein [K06728]
- NCR1 (100440116): natural cytotoxicity triggering receptor 1 isoform X2 [K06741]
- NCR2 (100448304): natural cytotoxicity triggering receptor 2 [K06742]
- NCR3 (100448302): natural cytotoxicity triggering receptor 3 [K06743]
- 100431520: immunoglobulin delta heavy chain-like [K06856]
- 100939054: immunoglobulin heavy variable 1-69-2 [K06856]
- 100939231: Ig heavy chain V region MOPC 141 [K06856]
- 100939294: uncharacterized protein LOC100939294 [K06856]
- PTPN11 (100440983): tyrosine-protein phosphatase non-receptor type 11 isoform X1 [K07293; EC 3.1.3.48]
- 100938377: tyrosine-protein phosphatase non-receptor type 11 [K07293; EC 3.1.3.48]
- ZAP70 (100451782): tyrosine-protein kinase ZAP-70 isoform X1 [K07360; EC 2.7.10.2]
- LCP2 (100456827): lymphocyte cytosolic protein 2 [K07361]
- LAT (100453027): LOW QUALITY PROTEIN: linker for activation of T-cells family member 1 [K07362]
- PRF1 (100452870): perforin 1 [K07818]
- KRAS (100462513): GTPase KRas isoform X1 [K07827]
- NRAS (100174317): GTPase NRas [K07828]
- RAC2 (100431483): ras-related C3 botulinum toxin substrate 2 [K07860]
- RAC3 (112129584): ras-related C3 botulinum toxin substrate 3 isoform X1 [K07861]
- FCER1G (100461915): Fc fragment of IgE, high affinity I, receptor for [K07983]
- SH3BP2 (100440298): SH3 domain-binding protein 2 isoform X1 [K07984]
- 100438364: MHC class I-related protein [K07985]
- MICB (100444949): MHC class I-related protein [K07985]
- ULBP2 (100433010): UL16 binding protein [K07986]
- ULBP1 (100433399): UL16 binding protein [K07986]
- ULBP3 (100460630): UL16 binding protein [K07986]
- RAET1E (100432392): retinoic acid early transcript 1 [K07987]
- 100434525: retinoic acid early transcript 1 [K07987]
- 100435270: retinoic acid early transcript 1 [K07987]
- HCST (100444922): hematopoietic cell signal transducer [K07988]
- SH2D1B (100450772): SH2 domain-containing protein 1B [K07989]
- SH2D1A (100450473): SH2 domain-containing protein 1A isoform X1 [K07990]
- TYROBP (100444565): TYRO protein tyrosine kinase-binding protein isoform X1 [K07992]
- ARAF (100431871): serine/threonine-protein kinase A-Raf isoform X2 [K08845; EC 2.7.11.1]
- NFATC2 (100450332): nuclear factor of activated T-cells, cytoplasmic 2 isoform X1 [K17332]
- SHC2 (100445042): SHC-transforming protein 2 [K17447]
- PRKCB (100439900): protein kinase C beta type isoform X2 [K19662; EC 2.7.11.13]
- PRKCG (100451563): protein kinase C gamma type isoform X1 [K19663; EC 2.7.11.13]
- KLRC2 (100460184): NKG2-C type II integral membrane protein isoform X1 [K24233]
- LAT2 (100431505): linker for activation of T-cells family member 2 [K26356]

The pathway described above: Natural killer cell mediated cytotoxicity - Pongo abelii (Sumatran orangutan)
KEGG pathway pon04650
Class: Organismal Systems > Immune system

Natural killer (NK) cells are lymphocytes of the innate immune system that are involved in early defenses against both allogeneic (nonself) cells and autologous cells undergoing various forms of stress, such as infection with viruses, bacteria, or parasites or malignant transformation. Although NK cells do not express classical antigen receptors of the immunoglobulin gene family, such as the antibodies produced by B cells or the T cell receptor expressed by T cells, they are equipped with various receptors whose engagement allows them to discriminate between target and nontarget cells. Activating receptors bind ligands on the target cell surface and trigger NK cell activation and target cell lysis. However Inhibitory receptors recognize MHC class I molecules (HLA) and inhibit killing by NK cells by overruling the actions of the activating receptors. This inhibitory signal is lost when the target cells do not express MHC class I and perhaps also in cells infected with virus, which might inhibit MHC class I exprssion or alter its conformation. The mechanism of NK cell killing is the same as that used by the cytotoxic T cells generated in an adaptive immune response; cytotoxic granules are released onto the surface of the bound target cell, and the effector proteins they contain penetrate the cell membrane and induce programmed cell death.
